Peptidoglycan biosynthesis in Paracoccus limosus

Class: Cell wall biogenesis. Proteins placed by automatic annotation (unreviewed entries).

Member: D-alanine--D-alanine ligase (EC 6.3.2.4). Genes: ddl (GL279_17515, A0A844H8F3)
  2 D-alanine + ATP = D-alanyl-D-alanine + ADP + phosphate + H(+) [RHEA:11224]
Member: UDP-N-acetylmuramate dehydrogenase (EC 1.3.1.98). Genes: murB (GL279_17520, A0A844H6A3)
  UDP-N-acetyl-alpha-D-muramate + NADP(+) = UDP-N-acetyl-3-O-(1-carboxyvinyl)-alpha-D-glucosamine + NADPH + H(+) [RHEA:12248]
Member: glutamate racemase (EC 5.1.1.3). Genes: murI (GL279_05010, A0A844H1R4)
  L-glutamate = D-glutamate [RHEA:12813]
Member: UDP-N-acetylmuramoyl-L-alanine--D-glutamate ligase (EC 6.3.2.9). Genes: murD (GL279_09455, A0A844H5G7)
  UDP-N-acetyl-alpha-D-muramoyl-L-alanine + D-glutamate + ATP = UDP-N-acetyl-alpha-D-muramoyl-L-alanyl-D-glutamate + ADP + phosphate + H(+) [RHEA:16429]
Member: UDP-N-acetylglucosamine 1-carboxyvinyltransferase (EC 2.5.1.7). Genes: murA (GL279_16825, A0A844H961)
  phosphoenolpyruvate + UDP-N-acetyl-alpha-D-glucosamine = UDP-N-acetyl-3-O-(1-carboxyvinyl)-alpha-D-glucosamine + phosphate [RHEA:18681]
Member: UDP-N-acetylmuramate--L-alanine ligase (EC 6.3.2.8). Genes: murC (GL279_17535, A0A844H5X2)
  UDP-N-acetyl-alpha-D-muramate + L-alanine + ATP = UDP-N-acetyl-alpha-D-muramoyl-L-alanine + ADP + phosphate + H(+) [RHEA:23372]
Member: UDP-N-acetylmuramoyl-L-alanyl-D-glutamate--2,6-diaminopimelate ligase (EC 6.3.2.13). Genes: murE (GL279_09470, A0A844H1R8)
  UDP-N-acetyl-alpha-D-muramoyl-L-alanyl-D-glutamate + meso-2,6-diaminopimelate + ATP = UDP-N-acetyl-alpha-D-muramoyl-L-alanyl-gamma-D-glutamyl-meso-2,6-diaminopimelate + ADP + phosphate + H(+) [RHEA:23676]
Member: peptidoglycan glycosyltransferase (EC 2.4.99.28). Genes: mtgA (GL279_08060, A0A844H132), GL279_10555 (A0A844H2H9), pbpC (GL279_02460, A0A844H566), GL279_12275 (A0A844H9R1), rodA (GL279_13550, A0A844HAG3)
  [GlcNAc-(1->4)-Mur2Ac(oyl-L-Ala-gamma-D-Glu-L-Lys-D-Ala-D-Ala)](n)-di-trans,octa-cis-undecaprenyl diphosphate + beta-D-GlcNAc-(1->4)-Mur2Ac(oyl-L-Ala-gamma-D-Glu-L-Lys-D-Ala-D-Ala)-di-trans,octa-cis-undecaprenyl diphosphate = [GlcNAc-(1->4)-Mur2Ac(oyl-L-Ala-gamma-D-Glu-L-Lys-D-Ala-D-Ala)](n+1)-di-trans,octa-cis-undecaprenyl diphosphate + di-trans,octa-cis-undecaprenyl diphosphate + H(+) [RHEA:23708]
Member: UDP-N-acetylmuramoyl-tripeptide--D-alanyl-D-alanine ligase (EC 6.3.2.10). Genes: murF (GL279_09465, A0A844H488)
  D-alanyl-D-alanine + UDP-N-acetyl-alpha-D-muramoyl-L-alanyl-gamma-D-glutamyl-meso-2,6-diaminopimelate + ATP = UDP-N-acetyl-alpha-D-muramoyl-L-alanyl-gamma-D-glutamyl-meso-2,6-diaminopimeloyl-D-alanyl-D-alanine + ADP + phosphate + H(+) [RHEA:28374]
Member: phospho-N-acetylmuramoyl-pentapeptide-transferase (EC 2.7.8.13). Genes: mraY (GL279_09460, A0A844H5H0)
  UDP-N-acetyl-alpha-D-muramoyl-L-alanyl-gamma-D-glutamyl-meso-2,6-diaminopimeloyl-D-alanyl-D-alanine + di-trans,octa-cis-undecaprenyl phosphate = di-trans,octa-cis-undecaprenyl diphospho-N-acetyl-alpha-D-muramoyl-L-alanyl-D-glutamyl-meso-2,6-diaminopimeloyl-D-alanyl-D-alanine + UMP [RHEA:28386]
Member: undecaprenyldiphospho-muramoylpentapeptide beta-N-acetylglucosaminyltransferase (EC 2.4.1.227). Genes: murG (GL279_17540, A0A844H9Q6)
  di-trans,octa-cis-undecaprenyl diphospho-N-acetyl-alpha-D-muramoyl-L-alanyl-D-glutamyl-meso-2,6-diaminopimeloyl-D-alanyl-D-alanine + UDP-N-acetyl-alpha-D-glucosamine = di-trans,octa-cis-undecaprenyl diphospho-[N-acetyl-alpha-D-glucosaminyl-(1->4)]-N-acetyl-alpha-D-muramoyl-L-alanyl-D-glutamyl-meso-2,6-diaminopimeloyl-D-alanyl-D-alanine + UDP + H(+) [RHEA:31227]
Other members. Genes: GL279_01510 (A0A844GXA4), GL279_06135 (A0A844GZX9), GL279_00830 (A0A844H113), GL279_10040 (A0A844H1Z8), GL279_07475 (A0A844H365), GL279_06515 (A0A844H3X6), GL279_07505 (A0A844H5F1), GL279_09815 (A0A844H5N2), GL279_08105 (A0A844H5R5), GL279_11445 (A0A844H9C3), murJ (GL279_13295, A0A844HA58)
